Pentose phosphate pathway in Mesotoga infera

Class: Carbohydrate degradation. Proteins placed by automatic annotation (unreviewed entries).

Sub-pathway: D-glyceraldehyde 3-phosphate and beta-D-fructose 6-phosphate from D-ribose 5-phosphate and D-xylulose 5-phosphate (non-oxidative stage)
Step 2 of 3: transaldolase (EC 2.2.1.2). Genes: tal (MESINF_0322, A0A7Z7LD63)
  D-sedoheptulose 7-phosphate + D-glyceraldehyde 3-phosphate = D-erythrose 4-phosphate + beta-D-fructose 6-phosphate [RHEA:17053]
